Pathway: Two-component system - Thermococcus guaymasensis
KEGG pathway tgy02020
Organism: Thermococcus guaymasensis (Prokaryotes > Archaea > Methanobacteriota > Thermococcus)
The steps and any description are KEGG's general ones. This genome's genes are matched to them by orthology.
Class: Environmental Information Processing > Signal transduction

## Interactions and regulation (reference wiring, genes placed by orthology)
  X802_00465 [cheA] activates X802_00470 [cheY] by phosphorylation.

## Genes
  X802_00485: flagellin [K07325]
  X802_00490: flagellin [K07325]
  X802_00495: flagellin [K07325]
  X802_00500: flagellin [K07325]
  X802_00505: flagellin [K07325]
  X802_00530: flagellar accessory protein FlaH [K07331]
  X802_00535: hypothetical protein [K07332]
  X802_04955: secretion system protein [K07332]
  X802_00455: hypothetical protein [K09156]
  X802_09000: apo-citrate lyase phosphoribosyl-dephospho-CoA transferase [K05966; EC 2.4.2.52]
  X802_05400: malate dehydrogenase [K00027; EC 1.1.1.38]
  X802_01470: nitrogen regulatory protein P-II [K04751]
  X802_05515: glutamine synthetase [K01915; EC 6.3.1.2]
  X802_06240: acetyl-CoA acetyltransferase [K00626; EC 2.3.1.9]
  X802_00465: histidine kinase [K03407; EC 2.7.13.3]
  X802_00470: chemotaxis protein CheY [K03413]
